Pathway: Nitrogen metabolism - Thauera aromatica
KEGG pathway tak00910
Organism: Thauera aromatica (Prokaryotes > Bacteria > Betaproteobacteria > Thauera)
Derived from the reference map by orthology, which does not show that the pathway is active here.
Only part of this genome's gene assignments is listed here.
Class: Metabolism > Energy metabolism

Denitrification, nitrate => nitrogen (module M00529, complete in this genome)
1) Nitrate <=> Nitrite. Nitrite + Acceptor + H2O <=> Nitrate + Reduced acceptor (R00798, EC 1.7.99.-). Catalysed by assimilatory nitrate reductase catalytic subunit: Tharo_1012.
2) Nitrite => Nitric oxide. Nitric oxide + H2O + Ferricytochrome c <=> Nitrite + Ferrocytochrome c + H+ (R00783, EC 1.7.2.1). Catalysed by nitrite reductase (NO-forming) / hydroxylamine reductase: Tharo_1743. Alternatively: Nitric oxide + H2O + Oxidized azurin <=> Nitrite + Reduced azurin + H+ (R00785, EC 1.7.2.1). Catalysed by nitrite reductase (NO-forming) / hydroxylamine reductase: Tharo_1743.
3) Nitric oxide => Nitrous oxide. Reaction R00294.
4) Nitrous oxide => Nitrogen. Reaction R02804.

Assimilatory nitrate reduction, nitrate => ammonia (module M00531, complete in this genome)
1) Nitrate <=> Nitrite. Reaction R00798 (Tharo_1012), as in step 1 of module M00529.
2) Nitrite => Ammonia. Ammonia + 3 NAD+ + 2 H2O <=> Nitrite + 3 NADH + 3 H+ (R00787, EC 1.7.1.4). Catalysed by nitrite reductase [NAD(P)H] small subunit: Tharo_1009. Alternatively: Ammonia + 3 NADP+ + 2 H2O <=> Nitrite + 3 NADPH + 3 H+ (R00789, EC 1.7.1.4). Catalysed by nitrite reductase [NAD(P)H] small subunit: Tharo_1009.

Further reactions
* L-Glutamate <=> Ammonia. L-Glutamate + NADP+ + H2O <=> 2-Oxoglutarate + Ammonia + NADPH + H+ (R00248, EC 1.4.1.13, 1.4.1.4). Catalysed by glutamate dehydrogenase (NADP+): Tharo_3302; glutamate synthase (NADPH) small chain: Tharo_0832.
* L-Glutamine => L-Glutamate. 2 L-Glutamate + NADP+ <=> L-Glutamine + 2-Oxoglutarate + NADPH + H+ (R00114, EC 1.4.1.13). Catalysed by glutamate synthase (NADPH) small chain: Tharo_0832.
* Hydroxylamine => Ammonia. Ammonia + NAD+ + H2O <=> Hydroxylamine + NADH + H+ (R00143, EC 1.7.99.1). Catalysed by nitrite reductase (NO-forming) / hydroxylamine reductase: Tharo_1743.

Other genes on the map
* Tharo_1725: Nitrate/nitrite transporter NarK [K02575]
* Tharo_1726: Nitrate/nitrite transporter NarK [K02575]

Modules complete in this genome
* Denitrification, nitrate => nitrogen (M00529)
* Assimilatory nitrate reduction, nitrate => ammonia (M00531)
